Glutathione metabolism - Pollutimonas sp. M17
KEGG pathway poll00480
Organism: Pollutimonas sp. M17 (Prokaryotes > Bacteria > Betaproteobacteria > Pollutimonas)
Projected from a reference pathway through KEGG orthologs, so not all of it need apply to this organism.
Class: Metabolism > Metabolism of other amino acids

[Glutathione biosynthesis, glutamate => glutathione (module M00118, complete in this genome)]
1. L-Glutamate => gamma-L-Glutamyl-L-cysteine. ATP + L-Glutamate + L-Cysteine <=> ADP + Orthophosphate + gamma-L-Glutamyl-L-cysteine (R00894, EC 6.3.2.2). Catalysed by glutamate---cysteine ligase: gshA (OEG81_02440).
2. gamma-L-Glutamyl-L-cysteine => Glutathione. ATP + gamma-L-Glutamyl-L-cysteine + Glycine <=> ADP + Orthophosphate + Glutathione (R00497, EC 6.3.2.3). Catalysed by glutathione synthase: gshB (OEG81_09960).

[Further reactions]
- 5-Oxoproline => L-Glutamate. ATP + 5-Oxoproline + 2 H2O <=> ADP + Orthophosphate + L-Glutamate (R00251, EC 3.5.2.9). Catalysed by 5-oxoprolinase (ATP-hydrolysing): OEG81_08465; 5-oxoprolinase (ATP-hydrolysing) subunit A: OEG81_10450.
- Glutathione => Glutathione disulfide. Hydrogen peroxide + 2 Glutathione <=> Glutathione disulfide + 2 H2O (R00274, EC 1.11.1.9). Catalysed by glutathione peroxidase: OEG81_08865.
- Glutathione => Cys-Gly + L-Glutamate. Glutathione + H2O <=> Cys-Gly + L-Glutamate (R00494, EC 3.4.19.13). Catalysed by gamma-glutamyltranspeptidase / glutathione hydrolase: ggt (OEG81_13595), OEG81_14140, OEG81_14170, ggt (OEG81_15760).
- Cys-Gly => Glycine + L-Cysteine. Cys-Gly + H2O <=> L-Cysteine + Glycine (R00899, EC 3.4.11.1, 3.4.11.2). Catalysed by leucyl aminopeptidase: OEG81_05625; aminopeptidase N: pepN (OEG81_11480).
- Glutathione + L-Amino acid => (5-L-Glutamyl)-L-amino acid + Cys-Gly. Glutathione + L-Amino acid <=> Cys-Gly + (5-L-Glutamyl)-L-amino acid (R01262, EC 2.3.2.2). Catalysed by gamma-glutamyltranspeptidase / glutathione hydrolase: ggt, OEG81_14140, OEG81_14170.
- RX + Glutathione => R-S-Glutathione. RX + Glutathione <=> Halide + R-S-Glutathione (R03522, EC 2.5.1.18). Catalysed by glutathione S-transferase: yfcF (OEG81_00120), OEG81_09280.
- R-S-Glutathione => R-S-Cysteinylglycine + L-Glutamate. R-S-Glutathione + H2O <=> R-S-Cysteinylglycine + L-Glutamate (R03916, EC 2.3.2.2). Catalysed by gamma-glutamyltranspeptidase / glutathione hydrolase: ggt, OEG81_14140, OEG81_14170.
- R-S-Cysteinylglycine => S-Substituted L-cysteine + Glycine. R-S-Cysteinylglycine + H2O <=> S-Substituted L-cysteine + Glycine (R04951, EC 3.4.11.1, 3.4.11.2). Catalysed by leucyl aminopeptidase: OEG81_05625; aminopeptidase N: pepN.
- Glutathione <=> Cys-Gly + 5-Oxoproline (R11861, EC 4.3.2.7). Catalysed by glutathione-specific gamma-glutamylcyclotransferase: OEG81_13570.
- Glutathione => Glutathione disulfide. 2 Glutathione + ROOH <=> Glutathione disulfide + H2O + ROH (R12578, EC 1.11.1.27). Catalysed by glutaredoxin/glutathione-dependent peroxiredoxin: OEG81_13995.
- NADP+ => NADPH. Isocitrate + NADP+ <=> 2-Oxoglutarate + CO2 + NADPH + H+ (R00267, EC 1.1.1.42). Catalysed by isocitrate dehydrogenase: icd (OEG81_12930).
- NADP+ => NADPH. 6-Phospho-D-gluconate + NADP+ <=> D-Ribulose 5-phosphate + CO2 + NADPH + H+ (R01528, EC 1.1.1.44). Catalysed by 6-phosphogluconate dehydrogenase: gnd (OEG81_09215).
- NADP+ => NADPH. 6-Phospho-D-gluconate + NADP+ <=> 6-Phospho-2-dehydro-D-gluconate + NADPH + H+ (R02034, EC 1.1.1.43). Catalysed by phosphogluconate 2-dehydrogenase: OEG81_05315.
- NADP+ => NADPH. beta-D-Glucose 6-phosphate + NADP+ <=> D-Glucono-1,5-lactone 6-phosphate + NADPH + H+ (R02736, EC 1.1.1.363, 1.1.1.49). Catalysed by glucose-6-phosphate 1-dehydrogenase: zwf (OEG81_05245), zwf (OEG81_09210).
- Putrescine => Spermidine. S-Adenosylmethioninamine + Putrescine <=> 5'-Methylthioadenosine + Spermidine (R01920, EC 2.5.1.16). Catalysed by spermidine synthase: OEG81_03260.
- Cadaverine => Aminopropylcadaverine. S-Adenosylmethioninamine + Cadaverine <=> 5'-Methylthioadenosine + Aminopropylcadaverine (R08359, EC 2.5.1.16). Catalysed by spermidine synthase: OEG81_03260.

[Other genes on the map]
- OEG81_11330: glutathione S-transferase N-terminal domain-containing protein

[Modules complete in this genome]
- Glutathione biosynthesis, glutamate => glutathione (M00118)
